UMP biosynthesis via salvage pathway in Paucihalobacter ruber

Class: Pyrimidine metabolism. Proteins placed by automatic annotation (unreviewed entries).

Sub-pathway: UMP from uridine
Step 1 of 1: uridine/cytidine kinase (EC 2.7.1.48). Genes: FJ651_07365 (A0A506PKE3)
  cytidine + ATP = CMP + ADP + H(+) [RHEA:24674]
  uridine + ATP = UMP + ADP + H(+) [RHEA:16825]
